Organism: Glaciecola punicea ACAM 611. Proteins placed by automatic annotation (unreviewed entries).

Sub-pathway: L-alanine and anthranilate from L-kynurenine
Step 1 of 1: kynureninase (EC 3.7.1.3). Genes: kynU (GPUN_1348, H5TAZ5)
  3-hydroxy-L-kynurenine + H2O = 3-hydroxyanthranilate + L-alanine + H(+) [RHEA:25143]
  L-kynurenine + H2O = anthranilate + L-alanine + H(+) [RHEA:16813]

Pathway: L-kynurenine degradation (amino-acid degradation) in Glaciecola punicea ACAM 611.
